AMP biosynthesis via de novo pathway in Kribbella voronezhensis

Class: Purine metabolism. Proteins placed by automatic annotation (unreviewed entries).

Sub-pathway: AMP from IMP
Step 1 of 2: adenylosuccinate synthase (EC 6.3.4.4). Genes: purA (EV138_3886, A0A4R7TDS6)
  IMP + L-aspartate + GTP = N(6)-(1,2-dicarboxyethyl)-AMP + GDP + phosphate + 2 H(+) [RHEA:15753]
Step 2 of 2: adenylosuccinate lyase (EC 4.3.2.2). Genes: EV138_3912 (A0A4R7TFJ4)
  N(6)-(1,2-dicarboxyethyl)-AMP = fumarate + AMP [RHEA:16853]
  (2S)-2-[5-amino-1-(5-phospho-beta-D-ribosyl)imidazole-4-carboxamido]succinate = 5-amino-1-(5-phospho-beta-D-ribosyl)imidazole-4-carboxamide + fumarate [RHEA:23920]
